Organism: Citricoccus muralis. Proteins placed by automatic annotation (unreviewed entries).

Sub-pathway: (R)-pantoate from 3-methyl-2-oxobutanoate
Step 1 of 2: 3-methyl-2-oxobutanoate hydroxymethyltransferase (EC 2.1.2.11). Genes: panB (C8E99_1146, A0A3D9LAF0)
  (6R)-5,10-methylene-5,6,7,8-tetrahydrofolate + 3-methyl-2-oxobutanoate + H2O = 2-dehydropantoate + (6S)-5,6,7,8-tetrahydrofolate [RHEA:11824]

Sub-pathway: beta-alanine from L-aspartate
Step 1 of 1: aspartate 1-decarboxylase (EC 4.1.1.11). Genes: panD (C8E99_0590, A0A3D9LAW5)
  L-aspartate + H(+) = beta-alanine + CO2 [RHEA:19497]

Sub-pathway: (R)-pantothenate from (R)-pantoate and beta-alanine
Step 1 of 1: pantoate--beta-alanine ligase (AMP-forming) (EC 6.3.2.1). Genes: panC (C8E99_2464, A0A3D9LG33)
  (R)-pantoate + beta-alanine + ATP = (R)-pantothenate + AMP + diphosphate + H(+) [RHEA:10912]

Pathway: (R)-pantothenate biosynthesis (cofactor biosynthesis) in Citricoccus muralis.
